Pathway: Biosynthesis of unsaturated fatty acids - Pseudomonas tritici
KEGG pathway ptrt01040
Organism: Pseudomonas tritici (Prokaryotes > Bacteria > other Gammaproteobacteria > Pseudomonas)
Genes are placed on KEGG's reference pathway by orthology. The organism may not use every step.
Class: Metabolism > Lipid metabolism

Reactions:
Palmitoyl-CoA => Hexadecanoic acid. Palmitoyl-CoA + H2O <=> CoA + Hexadecanoic acid (R01274, EC 3.1.2.2, 3.1.2.20, 3.1.2.-). Catalysed by acyl-CoA thioesterase I: HU722_0009445; acyl-CoA thioesterase II: tesB (HU722_0025800); acyl-CoA thioesterase: HU722_0000435.
Stearoyl-CoA => Oleoyl-CoA. Stearoyl-CoA + 2 Ferrocytochrome b5 + Oxygen + 2 H+ <=> Oleoyl-CoA + 2 Ferricytochrome b5 + 2 H2O (R02222, EC 1.14.19.1). Catalysed by stearoyl-CoA desaturase (Delta-9 desaturase): HU722_0001985.
Palmitoyl-CoA => Palmitoleoyl-CoA. Palmitoyl-CoA + 2 Ferrocytochrome b5 + Oxygen + 2 H+ <=> Palmitoleoyl-CoA + 2 Ferricytochrome b5 + 2 H2O (R12173, EC 1.14.19.1). Catalysed by stearoyl-CoA desaturase (Delta-9 desaturase): HU722_0001985.
